L-glutamate biosynthesis via GLT pathway in Anaeromyces robustus

Class: Amino-acid biosynthesis. Proteins placed by automatic annotation (unreviewed entries).

Sub-pathway: L-glutamate from 2-oxoglutarate and L-glutamine (NAD(+) route)
Step 1 of 1: glutamate synthase (NADH) (EC 1.4.1.14). Genes: BCR32DRAFT_324520 (A0A1Y1XNG9)
  2 L-glutamate + NAD(+) = L-glutamine + 2-oxoglutarate + NADH + H(+) [RHEA:13753]
